MapMan bin: RNA processing > organelle machinery > RNA modification > C-to-U RNA editing > PPR-type RNA editing factor activities > RNA editing factor (MEF21)
Species: Aegilops tauschii
Database: MapMan bin assignment (PLAZA 5.0)
Identifier: 16.11.3.3.4.16
Parent bin: RNA processing > organelle machinery > RNA modification > C-to-U RNA editing > PPR-type RNA editing factor activities

Genes assigned to this bin (1):
- AET1Gv20661300
